Urea degradation in Phormidesmis priestleyi ULC007

Class: Nitrogen metabolism. Proteins placed by automatic annotation (unreviewed entries).

Sub-pathway: CO(2) and NH(3) from urea (urease route)
Step 1 of 1: urease (EC 3.5.1.5). Genes: ureB (C7B65_17495, A0A2T1DBI2), ureA (C7B65_17490, A0A2T1DBJ5), ureC (C7B65_10740, A0A2T1DH07)
  urea + 2 H2O + H(+) = hydrogencarbonate + 2 NH4(+) [RHEA:20557]
